UDP-N-acetyl-alpha-D-glucosamine biosynthesis in Streptomyces tubercidicus

Class: Nucleotide-sugar biosynthesis. Proteins placed by automatic annotation (unreviewed entries).

Sub-pathway: UDP-N-acetyl-alpha-D-glucosamine from N-acetyl-alpha-D-glucosamine 1-phosphate
Step 1 of 1: UDP-N-acetylglucosamine diphosphorylase (EC 2.7.7.23); glucosamine-1-phosphate N-acetyltransferase (EC 2.3.1.157). Genes: glmU (Stube_40550, A0A640UVK0)
  N-acetyl-alpha-D-glucosamine 1-phosphate + UTP + H(+) = UDP-N-acetyl-alpha-D-glucosamine + diphosphate [RHEA:13509]
  alpha-D-glucosamine 1-phosphate + acetyl-CoA = N-acetyl-alpha-D-glucosamine 1-phosphate + CoA + H(+) [RHEA:13725]
